KBase model GCF_000349945.1: Lipopolysaccharide biosynthesis
Organism: Azoarcus sp. KH32C
18 reactions and 12 genes.
The model file names no subsystems; reactions are grouped by the subsystem or pathway that their identifiers have in BiGG, VMH, KEGG or MetaCyc, so a group may be only a fragment of its pathway.

- H2O + Phosphoenolpyruvate + D-Arabinose5-phosphate → Phosphate + 3-Deoxy-D-manno-octulosonate8-phosphate in the cytosol. phosphoenolpyruvate:D-arabinose-5-phosphate C-(1-carboxyvinyl)transferase (phosphate-hydrolysing, 2-carboxy-2-oxoethyl-forming) (EC 2.5.1.55, 4.1.2.16), encoded by AZKH_RS10130.
- H2O + 3-Deoxy-D-manno-octulosonate8-phosphate → Phosphate + KDO in the cytosol. 3-Deoxy-D-manno-octulosonate-8-phosphate 8-phosphohydrolase (EC 3.1.3.45), encoded by AZKH_RS23490.
- CTP + KDO → PPi + H+ + CMP-KDO in the cytosol. CTP:3-deoxy-D-manno-octulosonate cytidylyltransferase (EC 2.7.7.38), encoded by AZKH_RS16050.
- CMP-KDO + KDO-lipid IV(A) → CMP + H+ + kdo2-lipid iva in the cytosol. CMP-3-deoxy-D-manno-oct-2-ulosonate:(KDO)-lipid IVA 3-deoxy-D-manno-oct-2-ulosonate transferase (EC 2.4.99.13), no gene assigned.
- kdo2-lipid iva + Dodecanoyl-ACP → Lauroyl-KDO2-lipid IV(A) + ACP in the cytosol. Endotoxin Synthesis (lauroyl transferase) (EC 2.3.1.-, 2.3.1.241), encoded by AZKH_RS02720 and AZKH_RS02725.
- Lauroyl-KDO2-lipid IV(A) + Myristoyl-ACP → kdo2-lipid a + ACP in the cytosol. Endotoxin Synthesis (myristoyl transferase) (EC 2.3.1.-), no gene assigned.
- CMP-KDO + Lipid IV(A) → CMP + H+ + KDO-lipid IV(A) in the cytosol. CMP-3-deoxy-D-manno-oct-2-ulosonate:lipid IVA 3-deoxy-D-manno-oct-2-ulosonate transferase (EC 2.4.99.12), no gene assigned.
- UDP-N-acetylglucosamine + H+ + HMA → UDP-3-O-(beta-hydroxymyristoyl)-N-acetylglucosamine + ACP in the cytosol. (R)-3-Hydroxytetradecanoly-[acyl-carrier-protein]:UDP-N-acetyl-glucosamine 3-O-(3-hydroxytetradecanoyl)transferase (EC 2.3.1.129), encoded by AZKH_RS11815.
- H2O + UDP-3-O-(beta-hydroxymyristoyl)-N-acetylglucosamine ⇌ Acetate + UDP-3-O-(beta-hydroxymyristoyl)-D-glucosamine in the cytosol. UDP-3-O-[(3R)-3-hydroxymyristoyl]-N-acetylglucosamine amidohydrolase (EC 3.5.1.108), encoded by AZKH_RS18435.
- UDP-3-O-(beta-hydroxymyristoyl)-D-glucosamine + HMA → UDP-2,3-bis(3-hydroxytetradecanoyl)glucosamine + ACP in the cytosol. (3R)-3-hydroxymyristoyl-[acyl-carrier protein]:UDP-3-O-[(3R)-3-hydroxymyristoyl]-alpha-D-glucosamine N-acetyltransferase (EC 2.3.1.191), encoded by AZKH_RS11805.
- UDP-2,3-bis(3-hydroxytetradecanoyl)glucosamine + Lipid X ⇌ UDP + Lipid A disaccharide in the cytosol. UDP-2,3-bis(3-hydroxytetradecanoyl)glucosamine:2,3-bis-(3-hydroxytetradecanoyl)-alpha-D-glucosaminyl-1-phosphate 2,3-bis(3-hydroxytetradecanoyl)-glucosaminyltransferase (EC 2.4.1.182), encoded by AZKH_RS11820.
- ATP + Lipid A disaccharide ⇌ ADP + H+ + Lipid IV(A) in the cytosol. ATP:2,3,2',3'-tetrakis(3-hydroxytetradecanoyl)-D-glucosaminyl-beta-D-1,6-glucosaminyl-alpha-phosphate 4-O'-phosphotransferase (EC 2.7.1.130), encoded by AZKH_RS16060.
- H2O + UDP-2,3-bis(3-hydroxytetradecanoyl)glucosamine → 2 H+ + UMP + Lipid X in the cytosol. UDP-2,3-bis[(3R)-3-hydroxymyristoyl]-alpha-D-glucosamine 2,3-bis[(3R)-3-hydroxymyristoyl]-beta-D-glucosaminyl 1-phosphate phosphohydrolase (EC 3.6.1.54), encoded by AZKH_RS15340.
- Sedoheptulose7-phosphate → D-Glycero-D-manno-heptose7-phosphate in the cytosol. D-glycero-beta-D-manno-heptose-7-phosphate aldose-ketose-isomerase (EC 5.3.1.28), no gene assigned.
- ATP + D-Glycero-D-manno-heptose7-phosphate → ADP + H+ + D-Glycero-D-manno-heptose1-7-bisphosphate in the cytosol. ATP:D-glycero-beta-D-manno-heptose 7-phosphate 1-phosphotransferase (EC 2.7.1.167), no gene assigned.
- H2O + D-Glycero-D-manno-heptose1-7-bisphosphate → Phosphate + D-Glycero-D-manno-heptose1-phosphate in the cytosol. D-glycero-beta-D-manno-heptose 1,7-bisphosphate 7-phosphohydrolase (EC 3.1.3.82), no gene assigned.
- ATP + D-Glycero-D-manno-heptose1-phosphate → PPi + ADP-D-glycero-D-manno-heptose in the cytosol. ATP:D-glycero-beta-D-manno-heptose 1-phosphate adenylyltransferase (EC 2.7.7.70), no gene assigned.
- ADP-D-glycero-D-manno-heptose ⇌ ADP-L-glycero-D-manno-heptose in the cytosol. ADP-D-glycero-D-manno-heptose 6-epimerase (EC 5.1.3.20), encoded by AZKH_RS02985.